Organism: Guillardia theta CCMP2712. Proteins placed by automatic annotation (unreviewed entries).

Member: 15-cis-phytoene desaturase (EC 1.3.5.5). Genes: GUITHDRAFT_85858 (L1JL30), GUITHDRAFT_66127 (L1JRM1)
  2 a plastoquinone + 15-cis-phytoene = 9,9',15-tri-cis-zeta-carotene + 2 a plastoquinol [RHEA:30287]
Member: 9,9'-di-cis-zeta-carotene desaturase (EC 1.3.5.6). Genes: GUITHDRAFT_93434 (L1JLR2)
  9,9'-di-cis-zeta-carotene + 2 a quinone = 7,7',9,9'-tetra-cis-lycopene + 2 a quinol [RHEA:30955]

Pathway: lycopene biosynthesis (carotenoid biosynthesis) in Guillardia theta CCMP2712.
